Protein translocation > mitochondrion > inner mitochondrion membrane TIM translocation system > component Tim17
Elaeis guineensis, MapMan bin assignment (PLAZA 5.0)

Identifier: 23.2.3.4
Parent bin: Protein translocation > mitochondrion > inner mitochondrion membrane TIM translocation system

Genes assigned to this bin (2):
- p5.00_sc00050_p0117
- p5.00_sc00001_p0390
